A KEGG organism pathway
Organism: Polynucleobacter tropicus (Prokaryotes > Bacteria > Betaproteobacteria > Polynucleobacter)
The steps and any description are KEGG's general ones. This genome's genes are matched to them by orthology.

Reactions
Palmitoyl-CoA => Hexadecanoic acid. Palmitoyl-CoA + H2O <=> CoA + Hexadecanoic acid (R01274, EC 3.1.2.2, 3.1.2.-). Catalysed by acyl-CoA thioesterase I: DCO17_05380.
Stearoyl-CoA => Oleoyl-CoA. Stearoyl-CoA + 2 Ferrocytochrome b5 + Oxygen + 2 H+ <=> Oleoyl-CoA + 2 Ferricytochrome b5 + 2 H2O (R02222, EC 1.14.19.1). Catalysed by stearoyl-CoA desaturase (Delta-9 desaturase): DCO17_08695.
Palmitoyl-CoA => Palmitoleoyl-CoA. Palmitoyl-CoA + 2 Ferrocytochrome b5 + Oxygen + 2 H+ <=> Palmitoleoyl-CoA + 2 Ferricytochrome b5 + 2 H2O (R12173, EC 1.14.19.1). Catalysed by stearoyl-CoA desaturase (Delta-9 desaturase): DCO17_08695.

The pathway described above: Biosynthesis of unsaturated fatty acids - Polynucleobacter tropicus
KEGG pathway ptrp01040
Class: Metabolism > Lipid metabolism
